Organism: Fusarium pseudoanthophilum. Proteins placed by automatic annotation (unreviewed entries).

Sub-pathway: 3,4-dihydroxybenzoate from 3-dehydroquinate
Step 1 of 2: 3-dehydroquinate dehydratase (EC 4.2.1.10). Genes: qutE (FPANT_4275, A0A8H5PGS9)
  3-dehydroquinate = 3-dehydroshikimate + H2O [RHEA:21096]

Pathway: 3,4-dihydroxybenzoate biosynthesis (aromatic compound metabolism) in Fusarium pseudoanthophilum.
